One subsystem of Gut microbiome atlas model msp_0783, a genome-scale metabolic model of unclassified Clostridiales 4 (metagenomic species pangenome msp_0783): 10 reactions.
The model file names no subsystems; reactions are grouped by the subsystem or pathway that their identifiers have in BiGG, VMH, KEGG or MetaCyc, so a group may be only a fragment of its pathway.

1. ATP:4-amino-5-hydroxymethyl-2-methylpyrimidine 5-phosphotransferase, EC 2.7.1.49
   ATP + Toxopyrimidine => ADP + 4-Amino-5-phosphomethyl-2-methylpyrimidine  (cytosol)

2. ATP:4-amino-2-methyl-5-phosphomethylpyrimidine phosphotransferase, EC 2.7.4.7
   ATP + 4-Amino-5-phosphomethyl-2-methylpyrimidine <=> ADP + 4-Amino-2-methyl-5-diphosphomethylpyrimidine  (cytosol)

3. 2-Methyl-4-amino-5-hydroxymethylpyrimidine-diphosphate:4-methyl-5-, EC 2.5.1.3
   H+ + 4-Methyl-5--2-phosphoethyl-thiazole + 4-Amino-2-methyl-5-diphosphomethylpyrimidine <=> PPi + Thiamine phosphate  (cytosol)

4. thiamin phosphatase, extracellular, EC 3.1.3.-, 3.1.3.2
   H2O + Thiamine phosphate => Phosphate + H+ + Thiamin  (cytosol)

5. ATP:thiamin pyrophosphotransferase, EC 2.7.6.2
   ATP + Thiamin => AMP + TPP  (cytosol)

6. Thiamin diphosphate phosphohydrolase, EC 3.6.1.15
   H2O + TPP => Phosphate + H+ + Thiamine phosphate  (cytosol)

7. ATP:thiamin pyrophosphotransferase, EC 2.7.4.15, 2.7.6.2
   ATP + TPP <=> ADP + Thiamin triphosphate  (cytosol)

8. ATP:4-methyl-5-(2-hydroxyethyl)-thiazole 2-phosphotransferase, EC 2.7.1.50
   ATP + 4-Methyl-5--2-hydroxyethyl-thiazole => ADP + 4-Methyl-5--2-phosphoethyl-thiazole  (cytosol)

9. 1-Deoxy-D-xylulose-5-phosphate pyruvate-lyase (carboxylating), EC 2.2.1.7
   Pyruvate + H+ + Glyceraldehyde3-phosphate => CO2 + 1-deoxy-D-xylulose5-phosphate  (cytosol)

10. L-cysteine:[ThiI] sulfurtransferase, EC 2.8.1.7
   L-Cysteine + C15811 <=> L-Alanine + C15812  (cytosol)

Subsystem: Thiamine metabolism